# Or6x1
Organism: Mus musculus (translated from human by orthology)
Identifier: Q8VFN6

Regulation collected from pathway and interaction resources:
- Foxp3 (Forkhead box protein P3) regulates transcription of Or6x1 [HTRIdb; PMID 20554955]